Organism: Kineosphaera limosa NBRC 100340. Proteins placed by automatic annotation (unreviewed entries).

Sub-pathway: L-methionine from S-methyl-5-thio-alpha-D-ribose 1-phosphate
Step 1 of 6: S-methyl-5-thioribose-1-phosphate isomerase (EC 5.3.1.23). Genes: mtnA (KILIM_037_00230, K6XC77)
  5-(methylsulfanyl)-alpha-D-ribose 1-phosphate = 5-(methylsulfanyl)-D-ribulose 1-phosphate [RHEA:19989]

Pathway: L-methionine biosynthesis via salvage pathway (amino-acid biosynthesis) in Kineosphaera limosa NBRC 100340.
